A KEGG organism pathway
Organism: Chamaea fasciata (wrentit) (Eukaryotes > Animals > Birds > Passeriformes)
Derived from the reference map by orthology, which does not show that the pathway is active here.
Only part of this genome's gene assignments is listed here.

## Interactions and regulation (reference wiring, genes placed by orthology)
Key: -> activation, -| inhibition, => induced expression, =| repressed expression, --- binding, -+- dissociation, ..> indirect effect, -/- lost interaction, ... state change.
TNFRSF1A -> TRADD
TRADD -> TRAF2
TRAF2 -> MTOR; MAPK10/MAPK8/MAPK9; CHUK group (CHUK, IKBKB, IKBKG, 136304223 [IKBKB]) (indirect effect)
MTOR -| IRS1/IRS2/IRS4
CHUK group phosphorylates NFKBIA
CHUK group -| IRS1/IRS2/IRS4 (phosphorylation)
MAPK10/MAPK8/MAPK9 -| IRS1/IRS2/IRS4 (phosphorylation)
TNFRSF1B -> TRAF2
NFKB1/RELA -+- NFKBIA
NFKB1/RELA => SOCS3
SOCS3 -| IRS1/IRS2/IRS4; LEPR; JAK2
LEPR -> JAK2
LEPR -> PPARA; STK11 (indirect effect)
JAK2 -> STAT3; PTPN11 (phosphorylation)
STAT3 => SOCS3; CPT1A/CPT1B
STAT3 =| PPARGC1A; AGRP; NPY
CPT1A/CPT1B is linked to ACSL1 group (ACSL1, ACSL5, ACSL3, ACSL6, ACSL4, ACSBG1) via Acyl-CoA
ACSL1 group is linked to Fatty acid (relation type not given)
PPARA => CPT1A/CPT1B
PPARA is linked to Long-chain fatty acid (relation type not given)
STK11 -> PRKAA1 group (PRKAA1, PRKAA2, PRKAB2, PRKAB1, PRKAG2, PRKAG1) (phosphorylation)
PRKAA1 group -> SLC2A1 (indirect effect)
PRKAA1 group -| PCK1; G6PC2/G6PC3/G6PC1 (indirect effect)
PRKAA1 group -| ACACB (phosphorylation)
ACACB is linked to CPT1A/CPT1B via Malonyl-CoA
PRKCQ -> CHUK group; MAPK10/MAPK8/MAPK9
PRKCQ is linked to Diacylglycerol (relation type not given)
AKT3/AKT1/AKT2 is linked to N-Acylsphingosine (relation type not given)
CD36 is linked to Fatty acid (relation type not given)
ADIPOQ -> ADIPOR2/ADIPOR1
ADIPOR2/ADIPOR1 -> PPARA (indirect effect)
ADIPOR2/ADIPOR1 --- APPL1
Calcium cation -> CAMKK2
CAMKK2 -> PRKAA1 group (phosphorylation)
RXRA/RXRG is linked to 9-cis-Retinoic acid (relation type not given)

## Genes
G6PC2 (136292983): glucose-6-phosphatase [K01084; EC 3.1.3.9]
G6PC3 (136301721): glucose-6-phosphatase [K01084; EC 3.1.3.9]
G6PC1 (136302001): glucose-6-phosphatase [K01084; EC 3.1.3.9]
PCK1 (136298245): phosphoenolpyruvate carboxykinase (GTP) [K01596; EC 4.1.1.32]
ACSL1 (136291138): long-chain-fatty-acid---CoA ligase [K01897; EC 6.2.1.3]
ACSL5 (136293845): long-chain-fatty-acid---CoA ligase [K01897; EC 6.2.1.3]
ACSL3 (136294998): long-chain-fatty-acid---CoA ligase [K01897; EC 6.2.1.3]
ACSL6 (136297575): long-chain-fatty-acid---CoA ligase [K01897; EC 6.2.1.3]
ACSL4 (136300153): long-chain-fatty-acid---CoA ligase [K01897; EC 6.2.1.3]
ACACB (136298599): acetyl-CoA carboxylase / biotin carboxylase 2 [K01946; EC 6.4.1.2, 6.3.4.14, 2.1.3.15]
NFKB1 (136291333): nuclear factor NF-kappa-B p105 subunit [K02580]
TNFRSF1A (136284866): tumor necrosis factor receptor superfamily member 1A [K03158]
TRADD (136295761): tumor necrosis factor receptor type 1-associated DEATH domain protein [K03171]
TRAF2 (136299528): TNF receptor-associated factor 2 [K03173; EC 2.3.2.27]
MAPK10 (136291466): mitogen-activated protein kinase 8/9/10 (c-Jun N-terminal kinase) [K04440; EC 2.7.11.24]
MAPK8 (136294004): mitogen-activated protein kinase 8/9/10 (c-Jun N-terminal kinase) [K04440; EC 2.7.11.24]
MAPK9 (136297560): mitogen-activated protein kinase 8/9/10 (c-Jun N-terminal kinase) [K04440; EC 2.7.11.24]
JAK2 (136288090): Janus kinase 2 [K04447; EC 2.7.10.2]
AKT3 (136286681): RAC serine/threonine-protein kinase [K04456; EC 2.7.11.1]
AKT1 (136292761): RAC serine/threonine-protein kinase [K04456; EC 2.7.11.1]
AKT2 (136305428): RAC serine/threonine-protein kinase [K04456; EC 2.7.11.1]
CHUK (136294195): inhibitor of nuclear factor kappa-B kinase subunit alpha [K04467; EC 2.7.11.10]
STAT3 (136301743): signal transducer and activator of transcription 3 [K04692]
SOCS3 (136299037): suppressor of cytokine signaling 3 [K04696]
NFKBIA (136292556): NF-kappa-B inhibitor alpha [K04734]
RELA (136304712): transcription factor p65 [K04735]
LEPR (136305131): leptin receptor [K05062]
TNFRSF1B (136300401): tumor necrosis factor receptor superfamily member 1B [K05141]
AGRP (136295756): agouti related protein [K05231]
NPY (136296510): neuropeptide Y [K05232]
CD36 (136289229): CD36 antigen [K06259]
IRS2 (136285512): insulin receptor substrate 2 [K07187]
IRS4 (136300219): insulin receptor substrate 2 [K07187]
PRKAA1 (136288206): 5'-AMP-activated protein kinase, catalytic alpha subunit [K07198; EC 2.7.11.31]
PRKAA2 (136294793): 5'-AMP-activated protein kinase, catalytic alpha subunit [K07198; EC 2.7.11.31]
PRKAB2 (136294371): 5'-AMP-activated protein kinase, regulatory beta subunit [K07199]
PRKAB1 (136298752): 5'-AMP-activated protein kinase, regulatory beta subunit [K07199]
PRKAG2 (136299492): 5'-AMP-activated protein kinase, regulatory gamma subunit [K07200]
PRKAG1 (136303821): 5'-AMP-activated protein kinase, regulatory gamma subunit [K07200]
PPARGC1A (136291003): alpha peroxisome proliferator-activated receptor gamma coactivator 1-alpha [K07202]
MTOR (136300490): serine/threonine-protein kinase mTOR [K07203; EC 2.7.11.1]
IKBKB (136302731): inhibitor of nuclear factor kappa-B kinase subunit beta [K07209; EC 2.7.11.10]
136304223: inhibitor of nuclear factor kappa-B kinase subunit beta [K07209; EC 2.7.11.10]
IKBKG (136303655): inhibitor of nuclear factor kappa-B kinase subunit gamma [K07210]
PTPN11 (136298587): tyrosine-protein phosphatase non-receptor type 11 [K07293; EC 3.1.3.48]
PPARA (136289973): peroxisome proliferator-activated receptor alpha [K07294]
ADIPOQ (136295436): adiponectin [K07296]
ADIPOR2 (136289945): adiponectin receptor [K07297]
ADIPOR1 (136301000): adiponectin receptor [K07297]
STK11 (136302372): serine/threonine-protein kinase 11 [K07298; EC 2.7.11.1]
SLC2A1 (136300478): MFS transporter, SP family, solute carrier family 2 (facilitated glucose transporter), member 1 [K07299]
CAMKK2 (136298557): calcium/calmodulin-dependent protein kinase kinase 2 [K07359; EC 2.7.11.17]
RXRA (136299419): retinoid X receptor alpha [K08524]
RXRG (136294899): retinoid X receptor gamma [K08526]
APPL1 (136296186): DCC-interacting protein 13 alpha [K08733]
CPT1A (136292303): carnitine O-palmitoyltransferase 1, liver isoform [K08765; EC 2.3.1.21]
ACSBG1 (136296630): long-chain-fatty-acid---CoA ligase [K15013; EC 6.2.1.3]
IRS1 (136295011): insulin receptor substrate 1 [K16172]
PRKCQ (136289175): novel protein kinase C theta type [K18052; EC 2.7.11.13]
CPT1B (136289116): carnitine O-palmitoyltransferase 1, muscle isoform [K19523; EC 2.3.1.21]

The pathway described above: Adipocytokine signaling pathway - Chamaea fasciata (wrentit)
KEGG pathway cfai04920
Class: Organismal Systems > Endocrine system

Increased adipocyte volume and number are positively correlated with leptin production, and negatively correlated with production of adiponectin. Leptin is an important regulator of energy intake and metabolic rate primarily by acting at hypothalamic nuclei. Leptin exerts its anorectic effects by modulating the levels of neuropeptides such as NPY, AGRP, and alpha-MSH. This leptin action is through the JAK kinase, STAT3 phosphorylation, and nuclear transcriptional effect. Adiponectin lowers plasma glucose and FFAs. These effects are partly accounted for by adiponectin-induced AMPK activation, which in turn stimulates skeletal muscle fatty acid oxidation and glucose uptake. Furthermore, activation of AMPK by adiponectin suppresses endogenous glucose production, concomitantly with inhibition of PEPCK and G6Pase expression. The proinflammatory cytokine TNFalpha has been implicated as a link between obesity and insulin resistance. TNFalpha interferes with early steps of insulin signaling. Several data have shown that TNFalpha inhibits IRS1 tyrosine phosphorylation by promoting its serine phosphorylation. Among the serine/threonine kinases activated by TNFalpha, JNK, mTOR and IKK have been shown to be involved in this phosphorylation.
